A KEGG organism pathway
Organism: Sulfurimonas xiamenensis (Prokaryotes > Bacteria > Campylobacterota > Sulfurimonas)
Projected from a reference pathway through KEGG orthologs, so not all of it need apply to this organism.

Reaction sequence 1:
1) L-Aspartate => 4-Phospho-L-aspartate. ATP + L-Aspartate <=> ADP + 4-Phospho-L-aspartate (R00480, EC 2.7.2.4). Catalysed by aspartate kinase: FJR47_07650.
2) 4-Phospho-L-aspartate => L-Aspartate 4-semialdehyde. L-Aspartate 4-semialdehyde + Orthophosphate + NADP+ <=> 4-Phospho-L-aspartate + NADPH + H+ (R02291, EC 1.2.1.11). Catalysed by aspartate-semialdehyde dehydrogenase: FJR47_02910.
3) L-Aspartate 4-semialdehyde => (2S,4S)-4-Hydroxy-2,3,4,5-tetrahydrodipicolinate. L-Aspartate 4-semialdehyde + Pyruvate <=> (2S,4S)-4-Hydroxy-2,3,4,5-tetrahydrodipicolinate + H2O (R10147, EC 4.3.3.7). Catalysed by 4-hydroxy-tetrahydrodipicolinate synthase: FJR47_04395.
4) (2S,4S)-4-Hydroxy-2,3,4,5-tetrahydrodipicolinate => 2,3,4,5-Tetrahydrodipicolinate. 2,3,4,5-Tetrahydrodipicolinate + NAD+ + H2O <=> (2S,4S)-4-Hydroxy-2,3,4,5-tetrahydrodipicolinate + NADH + H+ (R04198, EC 1.17.1.8). Catalysed by 4-hydroxy-tetrahydrodipicolinate reductase: FJR47_08615. Alternatively: 2,3,4,5-Tetrahydrodipicolinate + NADP+ + H2O <=> (2S,4S)-4-Hydroxy-2,3,4,5-tetrahydrodipicolinate + NADPH + H+ (R04199, EC 1.17.1.8). Catalysed by 4-hydroxy-tetrahydrodipicolinate reductase: FJR47_08615.
5) 2,3,4,5-Tetrahydrodipicolinate => N-Succinyl-2-L-amino-6-oxoheptanedioate. Succinyl-CoA + 2,3,4,5-Tetrahydrodipicolinate + H2O <=> CoA + N-Succinyl-2-L-amino-6-oxoheptanedioate (R04365, EC 2.3.1.117). Catalysed by 2,3,4,5-tetrahydropyridine-2,6-dicarboxylate N-succinyltransferase: FJR47_05130.
6) N-Succinyl-2-L-amino-6-oxoheptanedioate <=> N-Succinyl-LL-2,6-diaminoheptanedioate. N-Succinyl-LL-2,6-diaminoheptanedioate + 2-Oxoglutarate <=> N-Succinyl-2-L-amino-6-oxoheptanedioate + L-Glutamate (R04475, EC 2.6.1.17). Catalysed by acetylornithine/N-succinyldiaminopimelate aminotransferase: FJR47_05780.
7) N-Succinyl-LL-2,6-diaminoheptanedioate => LL-2,6-Diaminoheptanedioate. N-Succinyl-LL-2,6-diaminoheptanedioate + H2O <=> Succinate + LL-2,6-Diaminoheptanedioate (R02734, EC 3.5.1.18). Catalysed by succinyl-diaminopimelate desuccinylase: dapE (FJR47_06690).
8) LL-2,6-Diaminoheptanedioate <=> meso-2,6-Diaminoheptanedioate (R02735, EC 5.1.1.7). Catalysed by diaminopimelate epimerase: FJR47_09380.
9) meso-2,6-Diaminoheptanedioate => L-Lysine. meso-2,6-Diaminoheptanedioate <=> L-Lysine + CO2 (R00451, EC 4.1.1.20). Catalysed by diaminopimelate decarboxylase: lysA (FJR47_01990).

Further reactions:
meso-2,6-Diaminoheptanedioate => UDP-N-acetylmuramoyl-L-alanyl-gamma-D-glutamyl-meso-2,6-diaminopimelate. ATP + UDP-N-acetylmuramoyl-L-alanyl-D-glutamate + meso-2,6-Diaminoheptanedioate <=> ADP + Orthophosphate + UDP-N-acetylmuramoyl-L-alanyl-gamma-D-glutamyl-meso-2,6-diaminopimelate (R02788, EC 6.3.2.13). Catalysed by UDP-N-acetylmuramoyl-L-alanyl-D-glutamate--2,6-diaminopimelate ligase: FJR47_01285.
UDP-N-acetylmuramoyl-L-alanyl-gamma-D-glutamyl-meso-2,6-diaminopimelate => UDP-N-acetylmuramoyl-L-alanyl-D-glutamyl-6-carboxy-L-lysyl-D-alanyl-D-alanine. ATP + UDP-N-acetylmuramoyl-L-alanyl-gamma-D-glutamyl-meso-2,6-diaminopimelate + D-Alanyl-D-alanine <=> ADP + Orthophosphate + UDP-N-acetylmuramoyl-L-alanyl-D-glutamyl-6-carboxy-L-lysyl-D-alanyl-D-alanine (R04617, EC 6.3.2.10). Catalysed by UDP-N-acetylmuramoyl-tripeptide--D-alanyl-D-alanine ligase: FJR47_04495.
L-Homoserine <=> L-Aspartate 4-semialdehyde. L-Homoserine + NAD+ <=> L-Aspartate 4-semialdehyde + NADH + H+ (R01773, EC 1.1.1.3). Catalysed by homoserine dehydrogenase: FJR47_08750.
L-Homoserine <=> L-Aspartate 4-semialdehyde. L-Homoserine + NADP+ <=> L-Aspartate 4-semialdehyde + NADPH + H+ (R01775, EC 1.1.1.3). Catalysed by homoserine dehydrogenase: FJR47_08750.

Compounds on the reference map, across all species:
Acetyl-CoA; 2-Oxoglutarate; L-Lysine; L-Aspartate; L-Homoserine; 2-Oxoadipate; L-Aspartate 4-semialdehyde; N6-(L-1,3-Dicarboxypropyl)-L-lysine; LL-2,6-Diaminoheptanedioate; meso-2,6-Diaminoheptanedioate; L-2-Aminoadipate; (R)-2-Hydroxybutane-1,2,4-tricarboxylate; 4-Phospho-L-aspartate; L-2-Amino-6-oxoheptanedioate; 2,3,4,5-Tetrahydrodipicolinate; (Z)-But-1-ene-1,2,4-tricarboxylate; L-2-Aminoadipate 6-semialdehyde; N6-Acetyl-LL-2,6-diaminoheptanedioate; N-Succinyl-LL-2,6-diaminoheptanedioate; N-Succinyl-2-L-amino-6-oxoheptanedioate; UDP-N-acetylmuramoyl-L-alanyl-gamma-D-glutamyl-meso-2,6-diaminopimelate; UDP-N-acetylmuramoyl-L-alanyl-D-glutamyl-6-carboxy-L-lysyl-D-alanyl-D-alanine; alpha-Aminoadipoyl-S-acyl enzyme; N-Acetyl-L-2-amino-6-oxopimelate; L-2-Aminoadipate adenylate; Homoisocitrate; L-Pyrrolysine; LysW-gamma-L-alpha-aminoadipate; LysW-gamma-L-alpha-aminoadipyl 6-phosphate; LysW-gamma-L-alpha-aminoadipate 6-semialdehyde; LysW-gamma-L-lysine; (2S,4S)-4-Hydroxy-2,3,4,5-tetrahydrodipicolinate; (2R,3R)-3-Methylornithine; (2R,3R)-3-Methylornithinyl-N6-lysine; (2R,3R)-3-Methylglutamyl-5-semialdehyde-N6-lysine

This pathway is Lysine biosynthesis - Sulfurimonas xiamenensis.
KEGG pathway suln00300
Class: Metabolism > Amino acid metabolism

Modules complete in this genome:
Lysine biosynthesis, succinyl-DAP pathway, aspartate => lysine (M00016)

Related pathways:
Glycolysis / Gluconeogenesis; Citrate cycle (TCA cycle); Alanine, aspartate and glutamate metabolism; Glycine, serine and threonine metabolism; Peptidoglycan biosynthesis; Pyruvate metabolism
